Carbohydrate-active enzymes of one genome, by CAZy family (locus or protein name [GenBank protein]).
Glycoside Hydrolases (GH) in 11 proteins; GlycosylTransferases (GT) in 50 proteins; Carbohydrate Esterases (CE) in 1 proteins; Carbohydrate-Binding Modules (CBM) in 6 proteins

GH3 (1): B9T54_06645 [AWV69799.1]
GH5 (1): B9T54_18700 [AWV71961.1]
GH13 (1): B9T54_11775 [AWV70613.1]
GH18 (3): B9T54_00845 [AWV68901.1]; B9T54_12865 [AWV70791.1]; B9T54_09320 [AWV70226.1]
GH23 (2): B9T54_13270 [AWV70856.1]; B9T54_18855 [AWV71984.1]
GH36 (1): B9T54_04670 [AWV71580.1]
GH171 (2): B9T54_07700 [AWV69970.1]; B9T54_12890 [AWV70795.1]
GT2 (18): B9T54_15610 [AWV71213.1]; B9T54_13990 [AWV70969.1]; B9T54_07180 [AWV69886.1]; B9T54_04335 [AWV69450.1]; B9T54_04260 [AWV69437.1]; B9T54_05665 [AWV69649.1]; B9T54_07185 [AWV69887.1]; B9T54_04565 [AWV69479.1]; B9T54_11495 [AWV70572.1]; B9T54_07155 [AWV69881.1]; B9T54_10085 [AWV70353.1]; B9T54_07030 [AWV69860.1]; B9T54_07900 [AWV70002.1]; B9T54_07190 [AWV69888.1]; B9T54_07145 [AWV69879.1]; B9T54_14000 [AWV70971.1]; B9T54_09970 [AWV71660.1]; B9T54_06810 [AWV71612.1]
GT4 (11): B9T54_08810 [AWV70146.1]; B9T54_15780 [AWV71239.1]; B9T54_02975 [AWV69242.1]; B9T54_07050 [AWV69864.1]; B9T54_08260 [AWV70069.1]; B9T54_00765 [AWV68888.1]; B9T54_07085 [AWV69871.1]; B9T54_16775 [AWV71399.1]; B9T54_16770 [AWV71398.1]; B9T54_16780 [AWV71400.1]; B9T54_18405 [AWV71912.1]
GT9 (2): B9T54_11430 [AWV70561.1]; B9T54_08270 [AWV71630.1]
GT19 (1): B9T54_04685 [AWV69498.1]
GT26 (1): B9T54_09990 [AWV70337.1]
GT28 (1): B9T54_14940 [AWV71116.1]
GT30 (1): B9T54_11695 [AWV70600.1]
GT51 (6): B9T54_09040 [AWV70185.1]; B9T54_02645 [AWV69194.1]; B9T54_02340 [AWV69142.1]; B9T54_16095 [AWV71293.1]; B9T54_12070 [AWV70665.1]; B9T54_16365 [AWV71337.1]
GT89 (2): B9T54_14960 [AWV71119.1]; B9T54_10025 [AWV70343.1]
GT119 (2): B9T54_11135 [AWV70518.1]; B9T54_14935 [AWV71115.1]
GT121 (2): B9T54_08265 [AWV70070.1]; B9T54_07895 [AWV70001.1]
GTnc (3): B9T54_13300 [AWV70862.1]; B9T54_07125 [AWV69877.1]; B9T54_18410 [AWV71913.1]
CE11 (1): B9T54_08840 [AWV71640.1]
CBM50 (4): B9T54_15510 [AWV71199.1]; B9T54_01415 [AWV68999.1]; B9T54_09435 [AWV71651.1]; B9T54_12780 [AWV71703.1]
CBM50+CBM50 (1): B9T54_16085 [AWV71291.1]
CBMnc (1): B9T54_09805 [AWV70309.1]

Name of this entry: Leptospira borgpetersenii serovar Hardjo-bovis 203.